L-lysine degradation via saccharopine pathway in Haematococcus lacustris

Class: Amino-acid degradation. Proteins placed by automatic annotation (unreviewed entries).

Sub-pathway: glutaryl-CoA from L-lysine
Step 6 of 6: dihydrolipoyllysine-residue succinyltransferase (EC 2.3.1.61). Genes: HaLaN_08192 (A0A699Z0M9)
  N(6)-[(R)-dihydrolipoyl]-L-lysyl-[protein] + succinyl-CoA = N(6)-[(R)-S(8)-succinyldihydrolipoyl]-L-lysyl-[protein] + CoA [RHEA:15213]
